Cell cycle organisation > DNA replication > preinitiation > chromatin stabilizing factor (TSK)
Oryza brachyantha, MapMan bin assignment (PLAZA 5.0)

Identifier: 13.2.1.7
Parent bin: Cell cycle organisation > DNA replication > preinitiation

Genes assigned to this bin (1):
- OB02G41800
